Organism: Pseudocercospora fijiensis CIRAD86. Proteins placed by automatic annotation (unreviewed entries).

Member: enoyl-CoA hydratase 2 (EC 4.2.1.119); (3R)-hydroxyacyl-CoA dehydrogenase (EC 1.1.1.n12). Genes: MYCFIDRAFT_58795 (M3A5E6), MYCFIDRAFT_53091 (M3B674)
  a (3R)-3-hydroxyacyl-CoA = a (2E)-enoyl-CoA + H2O [RHEA:26526]
  a (3R)-3-hydroxyacyl-CoA + NAD(+) = a 3-oxoacyl-CoA + NADH + H(+) [RHEA:32711]
Other members. Genes: MYCFIDRAFT_47359 (M3A2V5), MYCFIDRAFT_47012 (M3AEV7)

Pathway: fatty acid beta-oxidation (lipid metabolism) in Pseudocercospora fijiensis CIRAD86.
